A KEGG organism pathway
Organism: Nordella sp. HKS 07 (Prokaryotes > Bacteria > Alphaproteobacteria > Nordella)
The steps and any description are KEGG's general ones. This genome's genes are matched to them by orthology.

Reaction sequence 1 (genes listed for only part of it)
Step 1: L-Glutamate => 4-Aminobutanoate. Reaction R00261. No gene is listed for this step.
Step 2: 4-Aminobutanoate <=> Succinate semialdehyde. 4-Aminobutanoate + 2-Oxoglutarate <=> Succinate semialdehyde + L-Glutamate (R01648, EC 2.6.1.19). Catalysed by 4-aminobutyrate aminotransferase: G5V57_19500; 4-aminobutyrate aminotransferase / (S)-3-amino-2-methylpropionate transaminase / 5-aminovalerate transaminase: gabT (G5V57_09775). Alternatively: 4-Aminobutanoate + Pyruvate <=> Succinate semialdehyde + L-Alanine (R10178, EC 2.6.1.96). Catalysed by 4-aminobutyrate---pyruvate transaminase: G5V57_09890, G5V57_15790, G5V57_22410.
Step 3: Succinate semialdehyde => Succinate. Succinate semialdehyde + NAD+ + H2O <=> Succinate + NADH + H+ (R00713, EC 1.2.1.16). Catalysed by succinate-semialdehyde dehydrogenase / glutarate-semialdehyde dehydrogenase: G5V57_16550, G5V57_21710. Alternatively: Succinate semialdehyde + NADP+ + H2O <=> Succinate + NADPH + H+ (R00714, EC 1.2.1.16, 1.2.1.79). Catalysed by succinate-semialdehyde dehydrogenase / glutarate-semialdehyde dehydrogenase: G5V57_16550, G5V57_21710.

Reaction sequence 2 (genes listed for only part of it)
Step 1: Acetyl-CoA <=> Acetoacetyl-CoA. 2 Acetyl-CoA <=> CoA + Acetoacetyl-CoA (R00238, EC 2.3.1.9). Catalysed by acetyl-CoA C-acetyltransferase: G5V57_04285, G5V57_10855.
Step 2: Acetoacetyl-CoA + Acetyl-CoA => (S)-3-Hydroxy-3-methylglutaryl-CoA. Reaction R01978. No gene is listed for this step.
Step 3: (S)-3-Hydroxy-3-methylglutaryl-CoA => Acetoacetate + Acetyl-CoA. Reaction R01360. No gene is listed for this step.
Step 4: Acetoacetate <=> (R)-3-Hydroxybutanoate. (R)-3-Hydroxybutanoate + NAD+ <=> Acetoacetate + NADH + H+ (R01361, EC 1.1.1.30). Catalysed by 3-hydroxybutyrate dehydrogenase: G5V57_04790, G5V57_29685.
Step 5: From the product of step 3: Acetoacetate => Acetone. Acetoacetate <=> Acetone + CO2 (R01366, EC 4.1.1.4). Catalysed by acetoacetate decarboxylase: G5V57_06280.

Further reactions
Acetoacetate => Acetoacetyl-CoA. ATP + Acetoacetate + CoA <=> AMP + Diphosphate + Acetoacetyl-CoA (R01357, EC 6.2.1.16). Catalysed by acetoacetyl-CoA synthetase: G5V57_33125.
Succinate <=> Fumarate. Quinone + Succinate <=> Hydroquinone + Fumarate (R02164, EC 1.3.5.1). Catalysed by succinate dehydrogenase flavoprotein subunit: G5V57_09810; succinate dehydrogenase iron-sulfur subunit: G5V57_09815; succinate dehydrogenase membrane anchor subunit: sdhD (G5V57_09805).
Pyruvate => (S)-2-Acetolactate. (S)-2-Acetolactate + CO2 <=> 2 Pyruvate (R00226, EC 2.2.1.6). Catalysed by acetolactate synthase I/II/III large subunit: G5V57_00195, G5V57_09715, G5V57_16715, G5V57_30965, G5V57_31770; acetolactate synthase I/III small subunit: ilvN (G5V57_31765).
(R)-Acetoin <=> (R,R)-Butane-2,3-diol. (R,R)-Butane-2,3-diol + NAD+ <=> (R)-Acetoin + NADH + H+ (R02946, EC 1.1.1.4). Catalysed by meso-butanediol dehydrogenase / (S,S)-butanediol dehydrogenase / diacetyl reductase: G5V57_12705, G5V57_30805.
Diacetyl => (R)-Acetoin. (R)-Acetoin + NAD+ <=> Diacetyl + NADH + H+ (R02855, EC 1.1.1.303). Catalysed by meso-butanediol dehydrogenase / (S,S)-butanediol dehydrogenase / diacetyl reductase: G5V57_12705, G5V57_30805.
Diacetyl => (S)-Acetoin. Diacetyl + NADH + H+ <=> (S)-Acetoin + NAD+ (R09078, EC 1.1.1.304). Catalysed by meso-butanediol dehydrogenase / (S,S)-butanediol dehydrogenase / diacetyl reductase: G5V57_12705, G5V57_30805.
(S)-Acetoin <=> (S,S)-Butane-2,3-diol. (S,S)-Butane-2,3-diol + NAD+ <=> (S)-Acetoin + NADH + H+ (R03707, EC 1.1.1.76). Catalysed by meso-butanediol dehydrogenase / (S,S)-butanediol dehydrogenase / diacetyl reductase: G5V57_12705, G5V57_30805.
Pyruvate => Acetyl-CoA. 2 Reduced ferredoxin + Acetyl-CoA + CO2 + 2 H+ <=> 2 Oxidized ferredoxin + Pyruvate + CoA (R01196, EC 1.2.7.11). Catalysed by 2-oxoglutarate/2-oxoacid ferredoxin oxidoreductase subunit beta: G5V57_01560.
Crotonoyl-CoA <=> (S)-3-Hydroxybutanoyl-CoA. (S)-3-Hydroxybutanoyl-CoA <=> Crotonoyl-CoA + H2O (R03026, EC 4.2.1.150, 4.2.1.17). Catalysed by enoyl-CoA hydratase: G5V57_13880; short-chain-enoyl-CoA hydratase: G5V57_23830.
(S)-3-Hydroxybutanoyl-CoA <=> Acetoacetyl-CoA. (S)-3-Hydroxybutanoyl-CoA + NAD+ <=> Acetoacetyl-CoA + NADH + H+ (R01975, EC 1.1.1.35). Catalysed by 3-hydroxyacyl-CoA dehydrogenase: G5V57_08225.
(S)-3-Hydroxybutanoyl-CoA <=> Acetoacetyl-CoA. (S)-3-Hydroxybutanoyl-CoA + NADP+ <=> Acetoacetyl-CoA + NADPH + H+ (R01976, EC 1.1.1.157). Catalysed by 3-hydroxybutyryl-CoA dehydrogenase: G5V57_10665.
(R)-3-Hydroxybutanoyl-CoA <=> Acetoacetyl-CoA. (R)-3-Hydroxybutanoyl-CoA + NADP+ <=> Acetoacetyl-CoA + NADPH + H+ (R01977, EC 1.1.1.36). Catalysed by acetoacetyl-CoA reductase: G5V57_10850.
(R)-3-Hydroxybutanoyl-CoA <=> Crotonoyl-CoA. (R)-3-Hydroxybutanoyl-CoA <=> Crotonoyl-CoA + H2O (R03027, EC 4.2.1.55). Catalysed by 3-hydroxybutyryl-CoA dehydratase: G5V57_16305.
(R)-3-Hydroxybutanoyl-CoA <=> Poly-beta-hydroxybutyrate. n (R)-3-Hydroxybutanoyl-CoA <=> Poly-beta-hydroxybutyrate + n CoA (R04254, EC 2.3.1.304). Catalysed by poly[(R)-3-hydroxyalkanoate] polymerase subunit PhaC: phaC (G5V57_30860).
Poly-beta-hydroxybutyrate <=> (R)-3-((R)-3-Hydroxybutanoyloxy)butanoate. Poly-beta-hydroxybutyrate + H2O <=> Poly[(R)-3-hydroxybutanoate]x + (R)-3-((R)-3-Hydroxybutanoyloxy)butanoate (R05118, EC 3.1.1.75). Catalysed by poly(3-hydroxybutyrate) depolymerase: G5V57_13600.
Maleic acid <=> Fumarate (R01087, EC 5.2.1.1). Catalysed by maleate isomerase: G5V57_06920.
meso-2,3-Butanediol <=> (R)-Acetoin. meso-2,3-Butanediol + NAD+ <=> (R)-Acetoin + NADH + H+ (R10505, EC 1.1.1.-). Catalysed by meso-butanediol dehydrogenase / (S,S)-butanediol dehydrogenase / diacetyl reductase: G5V57_12705, G5V57_30805.

Name of this pathway: Butanoate metabolism - Nordella sp. HKS 07
KEGG pathway noh00650
Class: Metabolism > Carbohydrate metabolism
